Quinolate metabolism in Pachyramphus minor

Class: Secondary metabolite metabolism. Proteins placed by automatic annotation (unreviewed entries).

Member: aminocarboxymuconate-semialdehyde decarboxylase (EC 4.1.1.45). Genes: Acmsd (PACMIN_R00700, A0A7K5D086)
  (2Z,4Z)-2-amino-3-carboxymuconate 6-semialdehyde + H(+) = 2-aminomuconate 6-semialdehyde + CO2 [RHEA:16557]
